Aminoacyl-tRNA synthetases in Coraliomargarita akajimensis DSM 45221

Genome GCF_000025905.1 (Verrucomicrobiota); 21 of 26 orthologous groups present.

- AlaS, Alanyl-tRNA synthetase (COG0013; EC 6.1.1.7): CAKA_RS00875 (WP_041745308.1, 937 aa)
  tRNA(Ala) + L-alanine + ATP = L-alanyl-tRNA(Ala) + AMP + diphosphate
- ArgS, Arginyl-tRNA synthetase (COG0018; EC 6.1.1.19): CAKA_RS12895 (WP_013044333.1, 592 aa)
  tRNA(Arg) + L-arginine + ATP = L-arginyl-tRNA(Arg) + AMP + diphosphate
- AspS, Aspartyl-tRNA synthetase (COG0173; EC 6.1.1.12): CAKA_RS15540 (WP_013044861.1, 595 aa)
  tRNA(Asp) + L-aspartate + ATP = L-aspartyl-tRNA(Asp) + AMP + diphosphate
- CysS, Cysteinyl-tRNA synthetase (COG0215; EC 6.1.1.16): CAKA_RS07630 (WP_013043282.1, 478 aa)
  tRNA(Cys) + L-cysteine + ATP = L-cysteinyl-tRNA(Cys) + AMP + diphosphate
- GatA, Asp-tRNAAsn/Glu-tRNAGln amidotransferase A subunit or related amidase (COG0154; EC 6.3.5.7): CAKA_RS06945 (WP_013043149.1, 488 aa), CAKA_RS10275 (WP_013043808.1, 574 aa), CAKA_RS15060 (WP_013044759.1, 439 aa)
  L-glutamyl-tRNA(Gln) + L-glutamine + ATP + H2O = L-glutaminyl-tRNA(Gln) + L-glutamate + ADP + phosphate + H(+)
- GatB, Asp-tRNAAsn/Glu-tRNAGln amidotransferase B subunit (COG0064): CAKA_RS06940 (WP_013043148.1, 488 aa)
- GatC, Asp-tRNAAsn/Glu-tRNAGln amidotransferase C subunit (COG0721): CAKA_RS06950 (WP_013043150.1, 97 aa)
- GRS1, Glycyl-tRNA synthetase (COG0423; EC 6.1.1.14): CAKA_RS11180 (WP_013043987.1, 512 aa)
  tRNA(Gly) + glycine + ATP = glycyl-tRNA(Gly) + AMP + diphosphate
- HisS, Histidyl-tRNA synthetase (COG0124; EC 6.1.1.21): CAKA_RS00040 (WP_013041763.1, 441 aa)
  tRNA(His) + L-histidine + ATP = L-histidyl-tRNA(His) + AMP + diphosphate + H(+)
- IleS, Isoleucyl-tRNA synthetase (COG0060; EC 6.1.1.5): CAKA_RS04430 (WP_013042656.1, 944 aa)
  tRNA(Ile) + L-isoleucine + ATP = L-isoleucyl-tRNA(Ile) + AMP + diphosphate
- LeuS, Leucyl-tRNA synthetase (COG0495; EC 6.1.1.4): CAKA_RS06845 (WP_013043129.1, 859 aa)
  tRNA(Leu) + L-leucine + ATP = L-leucyl-tRNA(Leu) + AMP + diphosphate
- LysU, Lysyl-tRNA synthetase (class II) (COG1190; EC 6.1.1.6): CAKA_RS07695 (WP_013043294.1, 505 aa)
  tRNA(Lys) + L-lysine + ATP = L-lysyl-tRNA(Lys) + AMP + diphosphate
- MetG, Methionyl-tRNA synthetase (COG0143; EC 6.1.1.10): CAKA_RS04205 (WP_013042608.1, 511 aa)
  tRNA(Met) + L-methionine + ATP = L-methionyl-tRNA(Met) + AMP + diphosphate
- PheS, Phenylalanyl-tRNA synthetase alpha subunit (COG0016; EC 6.1.1.20): CAKA_RS06975 (WP_013043155.1, 346 aa)
  tRNA(Phe) + L-phenylalanine + ATP = L-phenylalanyl-tRNA(Phe) + AMP + diphosphate + H(+)
- PheT, Phenylalanyl-tRNA synthetase beta subunit (COG0072; EC 6.1.1.20): CAKA_RS06970 (WP_013043154.1, 819 aa)
  tRNA(Phe) + L-phenylalanine + ATP = L-phenylalanyl-tRNA(Phe) + AMP + diphosphate + H(+)
- ProS, Prolyl-tRNA synthetase (COG0442; EC 6.1.1.15): CAKA_RS12710 (WP_013044296.1, 506 aa)
  tRNA(Pro) + L-proline + ATP = L-prolyl-tRNA(Pro) + AMP + diphosphate
- SerS, Seryl-tRNA synthetase (COG0172; EC 6.1.1.11): CAKA_RS12700 (WP_013044294.1, 423 aa)
  (1) tRNA(Ser) + L-serine + ATP = L-seryl-tRNA(Ser) + AMP + diphosphate + H(+). (2) tRNA(Sec) + L-serine + ATP = L-seryl-tRNA(Sec) + AMP + diphosphate + H(+)
- TrpS, Tryptophanyl-tRNA synthetase (COG0180; EC 6.1.1.2): CAKA_RS09585 (WP_013043669.1, 354 aa)
  tRNA(Trp) + L-tryptophan + ATP = L-tryptophyl-tRNA(Trp) + AMP + diphosphate + H(+)
- TyrS, Tyrosyl-tRNA synthetase (COG0162; EC 6.1.1.1): CAKA_RS09730 (WP_013043698.1, 393 aa)
  tRNA(Tyr) + L-tyrosine + ATP = L-tyrosyl-tRNA(Tyr) + AMP + diphosphate + H(+)
- ThrS, Threonyl-tRNA synthetase (COG0441; EC 6.1.1.3): CAKA_RS07650 (WP_217175494.1, 609 aa)
  tRNA(Thr) + L-threonine + ATP = L-threonyl-tRNA(Thr) + AMP + diphosphate + H(+)
- ValS, Valyl-tRNA synthetase (COG0525; EC 6.1.1.9): CAKA_RS10810 (WP_013043918.1, 913 aa)
  tRNA(Val) + L-valine + ATP = L-valyl-tRNA(Val) + AMP + diphosphate
Not found in this genome: AsnS (COG0017), GlyS (COG0751), GlyQ (COG0752), LysS (COG1384), SepRS (COG2024)
